Organism: Cannabis sativa subsp. indica

Inferred computationally, by protein orthology, from the curated rice pathway; names of forms and residue numbers follow that pathway's proteins.

Steps (the source gives no order; links and order are inferred where one step's product is used by another), forming a cycle whose starting point here is arbitrary:

Reaction 1: Arsenite export Lsi2
Inputs: arsenite(3-) [cytosol]
Outputs: arsenite(3-) [extracellular region]
Catalyst: Homologues of Lsi2 [plasma membrane], arsenite transmembrane transporter activity
Where:
  Homologues of Lsi2 = any of PK18630.1, PK08860.1, PK00413.1
Followed by: step 2, step 3

Reaction 2: Arsenite import by aquaporins
Inputs: arsenite(3-) [extracellular region]
Outputs: arsenite(3-) [cytosol]
Catalyst: Aquaporins [plasma membrane], arsenite transmembrane transporter activity
Where:
  Aquaporins = any of Homologues of Lsi1, Homologues of NIP3;1, Homologues of NIP3;2
  Homologues of Lsi1 = any of PK09456.1, PK05483.1, PK09307.1, PK06869.1
  Homologues of NIP3;1 = any of PK11676.1, PK29364.1
  Homologues of NIP3;2 = any of PK18043.1, PK01882.1, PK28701.1, PK28206.1, PK10459.1, PK02995.1, PK19617.1, PK28630.1
Followed by: step 1

Reaction 3: Arsenite import by NRAMP1
Inputs: arsenite(3-) [extracellular region]
Outputs: arsenite(3-) [cytosol]
Catalyst: PK00075.1 [plasma membrane], arsenite transmembrane transporter activity
Followed by: step 1

Reaction 4: Arsenate import by PT8
Inputs: arsenate [extracellular region]
Outputs: arsenate [cytosol]
Catalyst: Homologues of PT8 [plasma membrane], arsenate ion transmembrane transporter activity
Where:
  arsenate = arsenic acid
  Homologues of PT8 = any of PK29753.1, PK29023.1, PK16965.1, PK00911.1

Reaction 5: Arsenate import by PT1
Inputs: arsenate [extracellular region]
Outputs: arsenate [cytosol]
Catalyst: Homologues of PT8 [plasma membrane], arsenate ion transmembrane transporter activity

Reaction 6: DMAA import
Inputs: DMAA [extracellular region]
Outputs: DMAA [cytosol]
Catalyst: Homologues of Lsi1 [plasma membrane], obsolete inorganic molecular entity transmembrane transporter activity
Where:
  DMAA = dimethylarsinic acid

Reaction 7: MMAA import
Inputs: MMAA [extracellular region]
Outputs: MMAA [cytosol]
Where:
  MMAA = methylarsonic acid

Reaction 8: Arsenate import by PT4
Inputs: arsenate [extracellular region]
Outputs: arsenate [cytosol]
Catalyst: Homologues of PT8 [plasma membrane], arsenate ion transmembrane transporter activity

Members (22): PK00075.1, PK00413.1, PK00911.1, PK01882.1, PK02995.1, PK05483.1, PK06869.1, PK08860.1, PK09307.1, PK09456.1, PK10459.1, PK11676.1, PK16965.1, PK18043.1, PK18630.1, PK19617.1, PK28206.1, PK28630.1, PK28701.1, PK29023.1, PK29364.1, PK29753.1

These steps make up the pathway: Arsenic uptake and detoxification
Plant Reactome R-CSK-9618218; GO: arsenate ion transmembrane transport (GO:1901684)

Part of: Response to heavy metals